Organism: Lotus japonicus
Source: MapMan bin assignment (MapMan store resource 543)

Genes assigned to this bin (3):
- lotjagi1g1v0765600
- lotjagi3g1v0477000
- lotjagi4g1v0387900

MapMan bin: Photosynthesis > photophosphorylation > linear electron flow > ferredoxin electron carrier activities > ferredoxin (Fd) targeted to NADP reduction
Identifier: 1.1.5.1.1
Parent bin: Photosynthesis > photophosphorylation > linear electron flow > ferredoxin electron carrier activities
